4 hydroxyphenylacetate catabolism in Mycobacterium saskatchewanense DSM 44616
Subsystem of EMBL GEMs Mycobacterium saskatchewanense DSM 44616, a genome-scale metabolic model of Mycobacterium saskatchewanense DSM 44616. It holds 7 reactions and 7 genes.
The model file names no subsystems; reactions are grouped by the subsystem or pathway that their identifiers have in BiGG, VMH, KEGG or MetaCyc, so a group may be only a fragment of its pathway.

reaction | equation | compartment | EC | gene rule | PMID
4HOXPACMOF: 4 hydroxyphenylacetate 3 monooxygenase FADH2 | FADH2 + O2 + 4-Hydroxyphenylacetate => FAD + H2O + 3-4-Dihydroxyphenylacetate | cytosol | 1.14.14.9 | G6N56_RS06380 | -
DHPDO: 3 4 dihydroxyphenylacetate 2 3 dioxygenase | O2 + 3-4-Dihydroxyphenylacetate => H+ + 2-Hydroxy-5-carboxymethylmuconate-Semialdehyde | cytosol | 1.13.11.15 | - | -
CMCMSAD: 4 carboxy 2 hydroxymuconate 6 semialdehyde dehydrogenase | H2O + NAD+ + 2-Hydroxy-5-carboxymethylmuconate-Semialdehyde => 2 H+ + NADH + 5-Carboxymethyl-2-hydroxymuconate | cytosol | 1.2.1.60 | G6N56_RS22950 | -
HPA3MO: 4 hydroxyphenylacetate 3 monooxygenase nadh | H+ + NADH + O2 + 4-Hydroxyphenylacetate => H2O + NAD+ + 3-4-Dihydroxyphenylacetate | cytosol | 1.14.14.9 | WP_085253892.1 or G6N56_RS06380 or (WP_085253892.1 and G6N56_RS06380) | -
OPTCCL: 5 carboxy 2 oxohept 3 enedioate decarboxylation | H+ + 5-Carboxy-2-oxohept-3-enedioate => CO2 + 2-Hydroxyhepta-2-4-dienedioate | cytosol | - | G6N56_RS04770 or G6N56_RS06305 | -
2HH24DDH: 2hh24dd hydratase | H2O + 2-Hydroxyhepta-2-4-dienedioate => 4-Hydroxy-2-ketopimelate | cytosol | - | G6N56_RS14280 | -
4H2KPILY: 4h2kpi Lyase | 4-Hydroxy-2-ketopimelate => Pyruvate + Succinic semialdehyde | cytosol | 4.1.2.52 | G6N56_RS12305 | -